2769485.3 (emmamglass/ProbioticsAndWomensHealth), a genome-scale metabolic model of Parvimonas parva: subsystems with one or two reactions
The model file names no subsystems; reactions are grouped by the subsystem or pathway that their identifiers have in BiGG, VMH, KEGG or MetaCyc, so a group may be only a fragment of its pathway.
The model names genes by KEGG entries, such as bacc:BRDCF_p905. These are probably homologs, not this organism's own genes.

Lipopolysaccharide biosynthesis
- UDP-2,3-bis(3-hydroxytetradecanoyl)glucosamine + Lipid X <=> Lipid A disaccharide + UDP in the cytosol. Udp-2,3-Bis(3-Hydroxytetradecanoyl)Glucosamine:2,3-Bis-(3-Hydroxytetradecanoyl)-Alpha-D-Glucosaminyl-1-Phosphate 2,3-Bis(3-Hydroxytetradecanoyl)-Glucosaminyltransferase (EC 2.4.1.182), encoded by bacc:BRDCF_p905.
- kdo2-lipid a + ACP <=> Lauroyl-KDO2-lipid IV(A) + Myristoyl-ACP in the cytosol. Endotoxin Synthesis (myristoyl transferase) (EC 2.3.1.-), encoded by btrh:F543_17070.

pyruvate fermentation to acetate and lactate I
- CoA + Pyruvate + NAD <=> CO2 + Acetyl-CoA + NADH in the cytosol. Pyruvate Dehydrogenase (EC 1.2.1.-, 1.2.1.M10, 1.2.4.1), encoded by pmic:NW74_05170 or pmic:NW74_05165 or pmic:NW74_05175 or dor:Desor_4331 or pmic:NW74_01935 or pmic:NW74_05180.

Styrene degradation
- H2O + Acrylamide => NH3 + Acrylate in the cytosol. Acrylamidase (EC 3.5.1.4), encoded by vei:Veis_0353 or lagg:B0E33_10030.

Tryptophan metabolism
- Indole-3-acetamide + H2O => Indoleacetate + NH3 in the cytosol. Indole Acetamide Hydrolase (EC 3.5.1.4), encoded by vei:Veis_0353 or lagg:B0E33_10030.

Aminobenzoate degradation
- Benzamide + H2O => Benzoate + NH3 in the cytosol. Acylamide aminohydrolase (EC 3.5.1.4), encoded by vei:Veis_0353 or lagg:B0E33_10030.
- Vanillin + H2O + NAD <=> Vanillate + NADH + 2 H+ in the cytosol. vanillin:NAD oxidoreductase (EC 1.2.1.67), encoded by pstg:E8M01_18255.

Starch and sucrose metabolism
- beta-D-Glucose 1-phosphate <=> beta-D-Glucose 6-phosphate in the cytosol. beta-D-Glucose 1-phosphate 1,6-phosphomutase (EC 5.4.2.6), encoded by zpr:ZPR_0825 or ste:STER_0426 or rti:DC20_10915.
- Amylose + Glucose-1-phosphate <=> Starch + Phosphate in the cytosol. 1,4-alpha-D-Glucan:orthophosphate alpha-D-glucosyltransferase (EC 2.4.1.1), encoded by cpf:CPF_1087.

molybdenum cofactor biosynthesis
- Molybdopterin + ATP <=> 5'-O-{[({[(5aR,8R,9aR)-2-amino-4-oxo-6-sulfanyl-7-sulfido-3,5,5a,8,9a,10-hexahydro-4H-pyrano[3,2-g]pteridin-8-yl]methoxy}phosphinato)oxy]phosphinato}adenosine + PPi in the cytosol. ATP:molybdopterin adenylyltransferase (EC 2.7.7.75), encoded by puf:UFO1_1554 or tsg:HLK68_11125.
- Molybdate + 5'-O-{[({[(5aR,8R,9aR)-2-amino-4-oxo-6-sulfanyl-7-sulfido-3,5,5a,8,9a,10-hexahydro-4H-pyrano[3,2-g]pteridin-8-yl]methoxy}phosphinato)oxy]phosphinato}adenosine + H+ <=> Mo-molybdopterin + AMP + H2O in the cytosol. Adenylyl-Molybdopterin:Molybdate Molybdate Transferase (Amp-Forming) (EC 2.10.1.1), encoded by iva:Isova_2221 or aai:AARI_04680 or dsa:Desal_3184 or pmic:NW74_01770.

lactose degradation II
- 3-Ketolactose + H2O <=> beta-D-Glucose + 3-Keto-beta-D-galactose in the cytosol. 3-Ketolactose Hydrolase (EC 3.2.1.23), encoded by ahe:Arch_1292.

superpathway of cytosolic glycolysis (plants), pyruvate dehydrogenase and TCA cycle
- 2-Oxoglutarate + NAD + CoA <=> Succinyl-CoA + NADH + CO2 in the cytosol. 2-Oxoglutarate dehydrogenase complex (EC 1.2.1.M9, 1.2.4.2, 1.8.1.4), encoded by pmic:NW74_05165 or pmic:NW74_01935.

Aminoacyl-tRNA biosynthesis
- L-Glutamine + Glu-tRNA(Gln) + H2O + ATP <=> L-Glutamate + Gln-tRNA(Gln) + ADP + Phosphate + H+ in the cytosol. Glu-Trna(Gln):L-Glutamine Amido-Ligase(Adp-Forming) (EC 6.3.5.7), encoded by pmic:NW74_06695 or era:ERE_19120 or pmic:NW74_06700 or pmic:NW74_06690.
- Asn-tRNA(Asn) + ADP + Phosphate + L-Glutamate + 2 H+ <=> Asp-tRNA(Asn) + H2O + ATP + L-Glutamine in the cytosol. Asp-tRNA(Asn):L-glutamine amido-ligase (ADP-forming) (EC 6.3.5.6), encoded by pmic:NW74_06695 or era:ERE_19120 or pmic:NW74_06700 or pmic:NW74_06690.

Carbon fixation in photosynthetic organisms
- D-fructose-6-phosphate + Glyceraldehyde3-phosphate <=> D-Xylulose5-phosphate + D-Erythrose4-phosphate in the cytosol. Transketolase, Putative (EC 2.2.1.1), encoded by pmic:NW74_05080.
- D-Erythrose4-phosphate + Glycerone-phosphate <=> Sedoheptulose 1,7-bisphosphate in the cytosol. Sedoheptulose 1,7-Bisphosphate D-Glyceraldehyde-3-Phosphate-Lyase (EC 4.1.2.-, 4.1.2.13), encoded by pmic:NW74_07410.

N-Glycan biosynthesis
- GDP-mannose + Dolichyl phosphate + H+ <=> Dolichyl phosphate D-mannose + GDP in the cytosol. GDPmannose:dolichyl-phosphate O-beta-D-mannosyltransferase (EC 2.4.1.83), encoded by mjh:JH146_0051 or fnu:FN1094.

Biosynthesis of unsaturated fatty acids
- 3-Oxostearoyl-CoA + NADPH + H+ <=> 3-Hydroxystearoyl-CoA + NADP in the cytosol. rxn07573 (EC 1.1.1.-), encoded by pmic:NW74_07035 or dwd:DSCW_59060.

Inositol phosphate metabolism
- (+)-chiro-inositol + NAD <=> (2R,3R,4S,5S,6R)-2,3,4,5,6-pentahydroxycyclohexanone + NADH + H+ in the cytosol. D-Chiro-Inositol:Nad+ Oxidoreductase (EC 1.1.1.18, 1.1.1.369), encoded by pmic:NW74_05925.

Streptomycin biosynthesis
- L-Inositol + NAD <=> 2-Inosose + NADH + H+ in the cytosol. myo-Inositol:NAD+ 2-oxidoreductase (EC 1.1.1.18), encoded by pmic:NW74_05925.

Ether lipid metabolism
- Plasmenylethanolamine + H2O <=> Aminoethanol + 2-Acyl-1-(1-alkenyl)-sn-glycero-3-phosphate + H+ in the cytosol. R07385 (EC 3.1.4.4), encoded by anc:GBB76_04050.

Histidine metabolism
- 5-Formiminotetrahydrofolate + L-Glutamate <=> N-Formimino-L-glutamate + Tetrahydrofolate in the cytosol. 5-Formiminotetrahydrofolate:L-glutamate N-formiminotransferase (EC 2.1.2.5), encoded by acf:AciM339_1462.

Taurine and hypotaurine metabolism
- Phosphate + Acetyl-CoA <=> Acetylphosphate + CoA in the cytosol. Acetyl-Coa:Phosphate Acetyltransferase (EC 2.3.1.8), encoded by pmic:NW74_00275.
- Acetate + ATP <=> ADP + Acetylphosphate in the cytosol. Acetate Kinase (Ec:2.7.2.1) (EC 2.7.2.15), encoded by pmic:NW74_02090.

Metabolism of xenobiotics by cytochrome P450
- Chloral hydrate + NADH + H+ <=> Trichloroethanol + H2O + NAD in the cytosol. Trichloroethanol:NAD+ oxidoreductase (EC 1.1.1.1), encoded by lli:uc509_1501 or pmic:NW74_00650.

Naphthalene degradation
- (2-Naphthyl)methanol + NAD <=> 2-Naphthaldehyde + NADH + H+ in the cytosol. Alcohol:Nad+ Oxidoreductase (EC 1.1.1.1), encoded by lli:uc509_1501 or gao:A2G06_10135 or pmic:NW74_00650.
- 1-Naphthalenemethanol + NAD <=> 1-Naphthaldehyde + NADH + H+ in the cytosol. 1-Hydroxymethylnaphthalene:Nad+ Oxidoreductase (EC 1.1.1.1), encoded by lli:uc509_1501 or gao:A2G06_10135 or pmic:NW74_00650.

Fatty Acid Degradation
- 1-Alcohol + NAD <=> NADH + H+ + RCHO in the cytosol. primary_alcohol:NAD+ oxidoreductase (EC 1.1.1.1, 1.1.1.71), encoded by lli:uc509_1501 or gao:A2G06_10135 or pmic:NW74_00650.

Tyrosine metabolism
- 3,4-Dihydroxymandelaldehyde + NADH + H+ <=> 3,4-Dihydroxyphenylethyleneglycol + NAD in the cytosol. 3,4-Dihydroxyphenylglycolaldehyde Reductase (EC 1.1.1.1), encoded by lli:uc509_1501 or gao:A2G06_10135 or pmic:NW74_00650.

Retinol metabolism
- Retinol + NAD <=> Retinal + NADH + H+ in the cytosol. Retinol Dehydrogenase (EC 1.1.1.1, 1.1.1.105), encoded by lli:uc509_1501 or pmic:NW74_00650.

citrate lyase activation
- ATP + Dephospho-CoA <=> 2'-(5''-triphosphoribosyl)-3'-dephospho-CoA + Adenine in the cytosol. Atp:3'-Dephospho-Coa 5-Triphosphoribosyltransferase (EC 2.4.2.52, 2.7.8.25), encoded by auh:AWM75_07060.

Lipoic acid metabolism
- ATP + (R)-Lipoic acid => PPi + Lipoyl-AMP in the cytosol. ATP:lipoate adenylyltransferase (EC 2.7.7.63), encoded by pmic:NW74_07190 or pmic:NW74_05160.
- Lipoyl-AMP + Apoprotein <=> Protein N6-(lipoyl)lysine + AMP + 2 H+ in the cytosol. rxn07585 (EC 2.7.7.63), encoded by pmic:NW74_07190 or pmic:NW74_05160.

glycerol degradation V
- Glycerone + Phosphoenolpyruvate => Pyruvate + Glycerone-phosphate in the cytosol. Phosphoenolpyruvate:glycerone phosphotransferase (EC 2.7.1.121), encoded by svi:Svir_29360 or amyc:CU254_31160.

Arachidonic acid metabolism
- 15(S)-HPETE + 2 GSH => Oxidized glutathione + 15(S)-HETE + H2O in the cytosol. Glutathione: 15-HPETE oxidoreductase (EC 1.11.1.9), encoded by pmic:NW74_01595.
- 5(S)-HPETE + 2 GSH => 5-HETE + H2O + Oxidized glutathione in the cytosol. Glutathione: 5-HPETE oxidoreductase (EC 1.11.1.9), encoded by pmic:NW74_01595.

Citrate cycle (TCA cycle)
- Succinate + Q <=> Fumarate + QH2 in the cytosol. Complex_II (EC 1.3.5.1), encoded by acel:acsn021_35790.
- L-Malate <=> H2O + Fumarate in the cytosol. Fumarate Hydratase (EC 4.2.1.2), encoded by pmic:NW74_00435 or ccv:CCV52592_0433.

Benzoate degradation
- 4-Carboxymuconolactone + H+ => 3-oxoadipate-enol-lactone + CO2 in the cytosol. 4-Carboxymuconolactone carboxy-lyase (EC 4.1.1.44), encoded by gsu:GSU1313.

Biotin metabolism
- Malonyl-CoA + S-Adenosyl-L-methionine <=> Malonyl-CoA methyl ester + S-Adenosyl-homocysteine in the cytosol. S-Adenosyl-L-Methionine:Malonyl-Coa O-Methyltransferase (EC 2.1.1.197), encoded by cbn:CbC4_0593.

Polyketide sugar unit biosynthesis
- dTDP-3-amino-3,4,6-trideoxy-alpha-D-glucose + 2 S-Adenosyl-L-methionine => dTDP-alpha-D-desosamine + 2 S-Adenosyl-homocysteine + 2 H+ in the cytosol. S-Adenosyl-L-Methionine:Dtdp-3-Amino-3,4,6-Trideoxy-Alpha-D-Glucopyranose 3-N,N-Dimethyltransferase (EC 2.1.1.234), encoded by ahg:AHOG_15450.

Phenylpropanoid biosynthesis
- 5-Hydroxyferuloyl-CoA + S-Adenosyl-L-methionine <=> Sinapoyl-CoA + S-Adenosyl-homocysteine + H+ in the cytosol. S-Adenosyl-L-Methionine:Caffeoyl-Coa 3-O-Methyltransferase (EC 2.1.1.104), encoded by bce:BC4378.

Butirosin and neomycin biosynthesis
- NAD + FMNH2 <=> NADH + FMN + H+ in the cytosol. FMNH2:NAD+ oxidoreductase (EC 1.5.1.-, 1.5.1.29, 1.5.1.39), encoded by nin:NADRNF5_1431.
- NADPH + FMN + H+ <=> NADP + FMNH2 in the cytosol. FMN reductase (EC 1.5.1.-, 1.5.1.29, 1.5.1.38), encoded by nin:NADRNF5_1431.

Limonene and pinene degradation
- (4S,7R)-4-Isopropenyl-7-methyl-2-oxo-oxepanone + H2O => (3S)-6-Hydroxy-3-isopropenyl-heptanoate + H+ in the cytosol. 4-isopropenyl-7-methyloxepan-2-one lactonohydrolase (EC 3.1.1.83), encoded by lmoi:VV02_16325.

Caprolactam degradation
- 2-Oxepanone + H2O => 6-Hydroxyhexanoate + H+ in the cytosol. epsilon-Caprolactone lactonohydrolase (EC 3.1.1.-, 3.1.1.17), encoded by lmoi:VV02_16325.

Steroid degradation
- 1,4-Androstadiene-3,17-dione + NADH + O2 + H+ => 9alpha-Hydroxyandrosta-1,4-diene-3,17-dione + H2O + NAD in the cytosol. Androsta-1,4-Diene-3,17-Dione,Nadh:Oxygen Oxidoreductase (9Alpha-Hydroxylating) (EC 1.14.13.142), encoded by gmr:GmarT_59890.

Steroid hormone biosynthesis
- Estrone 3-sulfate + H2O => Estrone + Sulfate + H+ in the cytosol. Estrone 3-sulfate sulfohydrolase (EC 3.1.6.1, 3.1.6.2), encoded by vir:X953_15095.

Biosynthesis of ansamycins
- Aminofructose 6-phosphate + ribose-5-phosphate <=> Iminoerythrose 4-phosphate + Sedoheptulose7-phosphate in the cytosol. 1-deoxy-1-imino-D-erythrose 4-phosphate synthase (EC 2.2.1.1), encoded by pmic:NW74_05080.

L-lysine degradation XI (mammalian)
- Allysine + NAD(P)+ + H2O <=> NADH-P-OR-NOP + 2 H+ + L-2-Aminoadipate in the cytosol. L-Alpha-Aminoadipate Delta-Semialdehyde:Nad+ Oxidoreductase (EC 1.2.1.31), no gene assigned.

nitrite-dependent anaerobic methane oxidation
- 2 NO <=> O2 + N2 in the cytosol. R09996, no gene assigned.

nitrate reduction II (assimilatory)
- 6 Oxidized-ferredoxins + 2 H2O + NH3 <=> Nitrite + 6 Reduced-ferredoxins + 7 H+ in the cytosol. Ferredoxin-Nitrite Reductase (EC 1.7.7.1), no gene assigned.

nitrate reduction V (assimilatory)
- 4 H+ + Nitrite + 3 NADH-P-OR-NOP <=> 2 H2O + NH3 + 3 NAD(P)+ in the cytosol. Nitrite reductase (NAD(P)H) (EC 1.7.1.4), no gene assigned.

nitrate reduction I (denitrification)
- Nitrite [extracellular] + Nitrate [extracellular] <=> Nitrate [cytosol] + Nitrite [cytosol]. Trans-Rxn0-239.Cp, no gene assigned.

hydrogen sulfide biosynthesis I
- H+ + Mercaptopyruvate <=> Pyruvate + H2S in the cytosol. RXN0-6945, no gene assigned.

nitrogen fixation II (flavodoxin)
- H2O + ATP + 7 H+ + N2 + 6 Reduced-flavodoxins <=> ADP + Phosphate + 2 NH3 + 6 Oxidized-flavodoxins in the cytosol. Reduced Flavodoxin:Dinitrogen Oxidoreductase (Atp-Hydrolysing) (EC 1.19.6.1), no gene assigned.

hydrogen production I
- NAD + 2 H2 + 2 Oxidized-ferredoxins <=> NADH + 3 H+ + 2 Reduced-ferredoxins in the cytosol. bifurcating [FeFe] hydrogenase (EC 1.12.1.4), no gene assigned.

4-aminophenol degradation
- H2O + H+ + p-Aminophenol <=> Quinol + NH3 in the cytosol. benzene-1,4-diol synthase (EC 3.5.4.-), no gene assigned.

iron reduction and absorption
- 2 Fe2+ [extracellular] <=> 2 Fe2+ [cytosol]. RXN-9458.ce, no gene assigned.

L-lysine degradation VI
- 2-Oxoglutarate + L-Lysine <=> L-Glutamate + Allysine in the cytosol. L-Lysine:2-Oxoglutarate 6-Aminotransferase, no gene assigned.

formaldehyde assimilation I (serine pathway)
- 2 H2O + Acetyl-CoA => CoA + Glyoxalate + 5 H+ in the cytosol. RXN-2802, no gene assigned.